Valine, leucine and isoleucine degradation - Leisingera methylohalidivorans
KEGG pathway lmd00280
Organism: Leisingera methylohalidivorans (Prokaryotes > Bacteria > Alphaproteobacteria > Leisingera)
Genes are placed on KEGG's reference pathway by orthology. The organism may not use every step.
Only part of this genome's gene assignments is listed here.
Class: Metabolism > Amino acid metabolism

Leucine degradation, leucine => acetoacetate + acetyl-CoA (module M00036, complete in this genome)
Step 1: L-Leucine <=> 4-Methyl-2-oxopentanoate. L-Leucine + 2-Oxoglutarate <=> 4-Methyl-2-oxopentanoate + L-Glutamate (R01090, EC 2.6.1.42). Catalysed by branched-chain amino acid aminotransferase: METH_03505, METH_20515.
Step 2: 4-Methyl-2-oxopentanoate + Enzyme N6-(lipoyl)lysine => [Dihydrolipoyllysine-residue (2-methylpropanoyl)transferase] S-(3-methylbutanoyl)dihydrolipoyllysine. 4-Methyl-2-oxopentanoate + Thiamin diphosphate <=> 3-Methyl-1-hydroxybutyl-ThPP + CO2 (R07601, EC 1.2.4.4). Catalysed by 2-oxoisovalerate dehydrogenase E1 component subunit alpha: METH_21175; 2-oxoisovalerate dehydrogenase E1 component subunit beta: METH_21170; 2-oxoisovalerate dehydrogenase E1 component: METH_19395, METH_23130. Then: 3-Methyl-1-hydroxybutyl-ThPP + Enzyme N6-(lipoyl)lysine <=> [Dihydrolipoyllysine-residue (2-methylpropanoyl)transferase] S-(3-methylbutanoyl)dihydrolipoyllysine + Thiamin diphosphate (R07602, EC 1.2.4.4). Catalysed by 2-oxoisovalerate dehydrogenase E1 component subunit alpha: METH_21175; 2-oxoisovalerate dehydrogenase E1 component subunit beta: METH_21170; 2-oxoisovalerate dehydrogenase E1 component: METH_19395, METH_23130.
Step 3: [Dihydrolipoyllysine-residue (2-methylpropanoyl)transferase] S-(3-methylbutanoyl)dihydrolipoyllysine => 3-Methylbutanoyl-CoA + Enzyme N6-(dihydrolipoyl)lysine. 3-Methylbutanoyl-CoA + Enzyme N6-(dihydrolipoyl)lysine <=> CoA + [Dihydrolipoyllysine-residue (2-methylpropanoyl)transferase] S-(3-methylbutanoyl)dihydrolipoyllysine (R04097, EC 2.3.1.168). Catalysed by 2-oxoisovalerate dehydrogenase E2 component (dihydrolipoyl transacylase): METH_21165.
Step 4: Enzyme N6-(dihydrolipoyl)lysine => Enzyme N6-(lipoyl)lysine. Enzyme N6-(dihydrolipoyl)lysine + NAD+ <=> Enzyme N6-(lipoyl)lysine + NADH + H+ (R07618, EC 1.8.1.4). Catalysed by dihydrolipoyl dehydrogenase: METH_03255, METH_09160, METH_14605, METH_21160.
Step 5: From the product of step 3: 3-Methylbutanoyl-CoA => 3-Methylcrotonyl-CoA. 3-Methylbutanoyl-CoA + FAD <=> 3-Methylcrotonyl-CoA + FADH2 (R04095, EC 1.3.8.4, 1.3.8.7). Catalysed by acyl-CoA dehydrogenase: METH_05750, METH_20455; isovaleryl-CoA dehydrogenase: METH_12205.
Step 6: 3-Methylcrotonyl-CoA => 3-Methylglutaconyl-CoA. ATP + 3-Methylcrotonyl-CoA + HCO3- <=> ADP + Orthophosphate + 3-Methylglutaconyl-CoA (R04138, EC 6.4.1.4). Catalysed by 3-methylcrotonyl-CoA carboxylase alpha subunit: METH_12190; 3-methylcrotonyl-CoA carboxylase beta subunit: METH_12195.
Step 7: 3-Methylglutaconyl-CoA <=> (S)-3-Hydroxy-3-methylglutaryl-CoA. (S)-3-Hydroxy-3-methylglutaryl-CoA <=> 3-Methylglutaconyl-CoA + H2O (R02085, EC 4.2.1.18). Catalysed by methylglutaconyl-CoA hydratase: METH_12180.
Step 8: (S)-3-Hydroxy-3-methylglutaryl-CoA => Acetoacetate. (S)-3-Hydroxy-3-methylglutaryl-CoA <=> Acetyl-CoA + Acetoacetate (R01360, EC 4.1.3.4). Catalysed by hydroxymethylglutaryl-CoA lyase: METH_12185.

Propanoyl-CoA metabolism, propanoyl-CoA => succinyl-CoA (module M00741, complete in this genome)
Step 1: Propanoyl-CoA => (S)-Methylmalonyl-CoA. ATP + Propanoyl-CoA + HCO3- <=> ADP + Orthophosphate + (S)-Methylmalonyl-CoA (R01859, EC 6.4.1.3). Catalysed by propionyl-CoA carboxylase alpha subunit: METH_06150; propionyl-CoA carboxylase beta subunit: METH_06110.
Step 2: (S)-Methylmalonyl-CoA <=> (R)-Methylmalonyl-CoA. (R)-Methylmalonyl-CoA <=> (S)-Methylmalonyl-CoA (R02765, EC 5.1.99.1). Catalysed by methylmalonyl-CoA/ethylmalonyl-CoA epimerase: METH_05130.
Step 3: (R)-Methylmalonyl-CoA <=> Succinyl-CoA (R00833, EC 5.4.99.2). Catalysed by methylmalonyl-CoA mutase: METH_06170.

Further reactions
- L-Leucine <=> 4-Methyl-2-oxopentanoate. L-Leucine + H2O + NAD+ <=> 4-Methyl-2-oxopentanoate + Ammonia + NADH + H+ (R01088, EC 1.4.1.9). Catalysed by leucine dehydrogenase: METH_11600.
- 3-Methyl-2-oxobutanoic acid + Thiamin diphosphate => 2-Methyl-1-hydroxypropyl-ThPP. 3-Methyl-2-oxobutanoic acid + Thiamin diphosphate <=> 2-Methyl-1-hydroxypropyl-ThPP + CO2 (R07599, EC 1.2.4.4). Catalysed by 2-oxoisovalerate dehydrogenase E1 component subunit alpha: METH_21175; 2-oxoisovalerate dehydrogenase E1 component subunit beta: METH_21170; 2-oxoisovalerate dehydrogenase E1 component: METH_19395, METH_23130.
- 2-Methyl-1-hydroxypropyl-ThPP + Enzyme N6-(lipoyl)lysine <=> [Dihydrolipoyllysine-residue (2-methylpropanoyl)transferase] S-(2-methylpropanoyl)dihydrolipoyllysine + Thiamin diphosphate (R07600, EC 1.2.4.4). Catalysed by 2-oxoisovalerate dehydrogenase E1 component subunit alpha: METH_21175; 2-oxoisovalerate dehydrogenase E1 component subunit beta: METH_21170; 2-oxoisovalerate dehydrogenase E1 component: METH_19395, METH_23130.
- (S)-3-Methyl-2-oxopentanoic acid + Thiamin diphosphate => 2-Methyl-1-hydroxybutyl-ThPP. (S)-3-Methyl-2-oxopentanoic acid + Thiamin diphosphate <=> 2-Methyl-1-hydroxybutyl-ThPP + CO2 (R07603, EC 1.2.4.4). Catalysed by 2-oxoisovalerate dehydrogenase E1 component subunit alpha: METH_21175; 2-oxoisovalerate dehydrogenase E1 component subunit beta: METH_21170; 2-oxoisovalerate dehydrogenase E1 component: METH_19395, METH_23130.
- Enzyme N6-(lipoyl)lysine + 2-Methyl-1-hydroxybutyl-ThPP => [Dihydrolipoyllysine-residue (2-methylpropanoyl)transferase] S-(2-methylbutanoyl)dihydrolipoyllysine + Thiamin diphosphate. 2-Methyl-1-hydroxybutyl-ThPP + Enzyme N6-(lipoyl)lysine <=> [Dihydrolipoyllysine-residue (2-methylpropanoyl)transferase] S-(2-methylbutanoyl)dihydrolipoyllysine + Thiamin diphosphate (R07604, EC 1.2.4.4). Catalysed by 2-oxoisovalerate dehydrogenase E1 component subunit alpha: METH_21175; 2-oxoisovalerate dehydrogenase E1 component subunit beta: METH_21170; 2-oxoisovalerate dehydrogenase E1 component: METH_19395, METH_23130.
- [Dihydrolipoyllysine-residue (2-methylpropanoyl)transferase] S-(2-methylbutanoyl)dihydrolipoyllysine => (S)-2-Methylbutanoyl-CoA + Enzyme N6-(dihydrolipoyl)lysine. (S)-2-Methylbutanoyl-CoA + Enzyme N6-(dihydrolipoyl)lysine <=> CoA + [Dihydrolipoyllysine-residue (2-methylpropanoyl)transferase] S-(2-methylbutanoyl)dihydrolipoyllysine (R03174, EC 2.3.1.168). Catalysed by 2-oxoisovalerate dehydrogenase E2 component (dihydrolipoyl transacylase): METH_21165.
- (S)-2-Methylbutanoyl-CoA => 2-Methylbut-2-enoyl-CoA. (S)-2-Methylbutanoyl-CoA + Acceptor <=> 2-Methylbut-2-enoyl-CoA + Reduced acceptor (R03172, EC 1.3.8.7). Catalysed by acyl-CoA dehydrogenase: METH_05750, METH_20455.
- 2-Methylbut-2-enoyl-CoA => (2S,3S)-3-Hydroxy-2-methylbutanoyl-CoA. (2S,3S)-3-Hydroxy-2-methylbutanoyl-CoA <=> 2-Methylbut-2-enoyl-CoA + H2O (R04204, EC 4.2.1.17). Catalysed by 3-hydroxyacyl-CoA dehydrogenase / enoyl-CoA hydratase / 3-hydroxybutyryl-CoA epimerase: METH_07170.
- (2S,3S)-3-Hydroxy-2-methylbutanoyl-CoA <=> 2-Methylacetoacetyl-CoA. (2S,3S)-3-Hydroxy-2-methylbutanoyl-CoA + NAD+ <=> 2-Methylacetoacetyl-CoA + NADH + H+ (R04203, EC 1.1.1.35). Catalysed by 3-hydroxyacyl-CoA dehydrogenase / enoyl-CoA hydratase / 3-hydroxybutyryl-CoA epimerase: METH_07170.
- Acetyl-CoA <=> Acetoacetyl-CoA. 2 Acetyl-CoA <=> CoA + Acetoacetyl-CoA (R00238, EC 2.3.1.9). Catalysed by acetyl-CoA C-acetyltransferase: METH_03175, METH_07180, METH_19140, METH_21075.
- [Dihydrolipoyllysine-residue (2-methylpropanoyl)transferase] S-(2-methylpropanoyl)dihydrolipoyllysine => 2-Methylpropanoyl-CoA + Enzyme N6-(dihydrolipoyl)lysine. 2-Methylpropanoyl-CoA + Enzyme N6-(dihydrolipoyl)lysine <=> CoA + [Dihydrolipoyllysine-residue (2-methylpropanoyl)transferase] S-(2-methylpropanoyl)dihydrolipoyllysine (R02662, EC 2.3.1.168). Catalysed by 2-oxoisovalerate dehydrogenase E2 component (dihydrolipoyl transacylase): METH_21165.
- 2-Methylpropanoyl-CoA => 2-Methylprop-2-enoyl-CoA. 2-Methylpropanoyl-CoA + Acceptor <=> 2-Methylprop-2-enoyl-CoA + Reduced acceptor (R02661, EC 1.3.8.7). Catalysed by acyl-CoA dehydrogenase: METH_05750, METH_20455.
- 2-Methylprop-2-enoyl-CoA => (S)-3-Hydroxyisobutyryl-CoA. 2-Methylprop-2-enoyl-CoA + H2O <=> (S)-3-Hydroxyisobutyryl-CoA (R04224, EC 4.2.1.17). Catalysed by 3-hydroxyacyl-CoA dehydrogenase / enoyl-CoA hydratase / 3-hydroxybutyryl-CoA epimerase: METH_07170.
- (S)-3-Hydroxyisobutyrate <=> (S)-Methylmalonate semialdehyde. (S)-3-Hydroxyisobutyrate + NAD+ <=> (S)-Methylmalonate semialdehyde + NADH + H+ (R05066, EC 1.1.1.31). Catalysed by 3-hydroxyisobutyrate dehydrogenase: METH_09135, METH_09855, METH_13160, METH_17320.
- (S)-Methylmalonate semialdehyde => Methylmalonate. (S)-Methylmalonate semialdehyde + NAD+ + H2O <=> Methylmalonate + NADH + H+ (R03869, EC 1.2.1.3). Catalysed by aldehyde dehydrogenase (NAD+): METH_00090, METH_00140, METH_03860, METH_19010, METH_21530, METH_21615.
- Methylmalonate => (R)-Methylmalonyl-CoA. Methylmalonate + CoA + ATP <=> (R)-Methylmalonyl-CoA + AMP + Diphosphate (R03383, EC 6.2.1.-). Catalysed by malonyl-CoA/methylmalonyl-CoA synthetase: METH_20550, METH_22310.
- 3-Methylcrotonyl-CoA <=> 3-Hydroxyisovaleryl-CoA. 3-Hydroxyisovaleryl-CoA <=> 3-Methylcrotonyl-CoA + H2O (R04137, EC 4.2.1.17). Catalysed by 3-hydroxyacyl-CoA dehydrogenase / enoyl-CoA hydratase / 3-hydroxybutyryl-CoA epimerase: METH_07170.
- Acetoacetate <=> Acetoacetyl-CoA. Succinyl-CoA + Acetoacetate <=> Succinate + Acetoacetyl-CoA (R00410, EC 2.8.3.5). Catalysed by 3-oxoacid CoA-transferase subunit A: METH_13720; 3-oxoacid CoA-transferase subunit B: METH_13725.
- Acetoacetate => Acetoacetyl-CoA. ATP + Acetoacetate + CoA <=> AMP + Diphosphate + Acetoacetyl-CoA (R01357, EC 6.2.1.16). Catalysed by acetoacetyl-CoA synthetase: METH_21850.
- L-Valine <=> 3-Methyl-2-oxobutanoic acid. L-Valine + 2-Oxoglutarate <=> 3-Methyl-2-oxobutanoic acid + L-Glutamate (R01214, EC 2.6.1.42). Catalysed by branched-chain amino acid aminotransferase: METH_03505, METH_20515.
- L-Valine <=> 3-Methyl-2-oxobutanoic acid. L-Valine + H2O + NAD+ <=> 3-Methyl-2-oxobutanoic acid + Ammonia + NADH + H+ (R01434, EC 1.4.1.9). Catalysed by leucine dehydrogenase: METH_11600.
- 2-Methyl-3-oxopropanoate => Propanoyl-CoA. 2-Methyl-3-oxopropanoate + CoA + NAD+ <=> Propanoyl-CoA + CO2 + NADH + H+ (R00922, EC 1.2.1.27). Catalysed by malonate-semialdehyde dehydrogenase (acetylating) / methylmalonate-semialdehyde dehydrogenase: METH_09100.
- L-Isoleucine <=> (S)-3-Methyl-2-oxopentanoic acid. L-Isoleucine + 2-Oxoglutarate <=> (S)-3-Methyl-2-oxopentanoic acid + L-Glutamate (R02199, EC 2.6.1.42). Catalysed by branched-chain amino acid aminotransferase: METH_03505, METH_20515.
- L-3-Aminoisobutanoate <=> (S)-Methylmalonate semialdehyde. L-Alanine + (S)-Methylmalonate semialdehyde <=> Pyruvate + L-3-Aminoisobutanoate (R04187, EC 2.6.1.18). Catalysed by beta-alanine--pyruvate transaminase: METH_04470.

Modules complete in this genome
- Leucine degradation, leucine => acetoacetate + acetyl-CoA (M00036)
- Propanoyl-CoA metabolism, propanoyl-CoA => succinyl-CoA (M00741)
